Asparagine biosynthesis in Polymorphum gilvum SL003B-26A1

Genome GCF_000192745.1 (Alphaproteobacteria); 1 of 2 orthologous groups present.

- AsnB, Asparagine synthetase B (glutamine-hydrolyzing) (COG0367; EC 6.3.5.4): SL003B_RS13300 (WP_013653375.1, 591 aa)
  L-aspartate + L-glutamine + ATP + H2O = L-asparagine + L-glutamate + AMP + diphosphate + H(+)
Not found in this genome: AsnA (COG2502)
